RNA biosynthesis > RNA polymerase II-dependent transcription > transcription initiation > TFIIe basal transcription factor heterodimer
Glycine max, MapMan bin assignment (PLAZA 5.0)

Identifier: 15.3.3.3
Parent bin: RNA biosynthesis > RNA polymerase II-dependent transcription > transcription initiation
Child terms with annotated genes: RNA biosynthesis > RNA polymerase II-dependent transcription > transcription initiation > TFIIe basal transcription factor heterodimer > subunit alpha (4); RNA biosynthesis > RNA polymerase II-dependent transcription > transcription initiation > TFIIe basal transcription factor heterodimer > subunit beta (4)

RNA biosynthesis > RNA polymerase II-dependent transcription > transcription initiation > TFIIe basal transcription factor heterodimer > subunit alpha (4):
- LOC100779773 (general transcription factor IIE subunit 1)
- LOC100793678 (general transcription factor IIE subunit 1)
- LOC100799341 (general transcription factor IIE subunit 1)
- LOC100810405 (transcription initiation factor IIE subunit alpha)

RNA biosynthesis > RNA polymerase II-dependent transcription > transcription initiation > TFIIe basal transcription factor heterodimer > subunit beta (4):
LOC100802433, LOC100793998, LOC100788089, LOC100792075
